KBase model GCF_000093065.1: Glyoxylate and dicarboxylate metabolism
Organism: Candidatus Riesia pediculicola USDA
3 reactions.
The model file names no subsystems; reactions are grouped by the subsystem or pathway that their identifiers have in BiGG, VMH, KEGG or MetaCyc, so a group may be only a fragment of its pathway.

1. glycine synthase (rxn00908_c0), EC 1.4.4.2, 1.8.1.4, 2.1.2.10
   NADH + CO2 + NH3 + 5-10-Methylenetetrahydrofolate -> NAD + Glycine + Tetrahydrofolate  (cytosol)

2. glycolaldehyde:NAD+ oxidoreductase (rxn00979_c0), EC 1.2.1.21
   H2O + NAD + Glycolaldehyde -> NADH + 2 H+ + Glycolate  (cytosol)

3. Glycolate:oxygen 2-oxidoreductase (rxn00333_c0), EC 1.1.3.15
   O2 + Glycolate -> H2O2 + Glyoxalate  (cytosol)